(S)-3-hydroxy-3-methylglutaryl-CoA degradation in Camellia sinensis

Class: Metabolic intermediate metabolism. Proteins placed by automatic annotation (unreviewed entries).

Sub-pathway: acetoacetate from (S)-3-hydroxy-3-methylglutaryl-CoA
Step 1 of 1: hydroxymethylglutaryl-CoA lyase (EC 4.1.3.4). Genes: HYC85_022160 (A0A7J7GJL9), HYC85_020281 (A0A7J7GPB0), HYC85_019208 (A0A7J7GQ36), HYC85_020280 (A0A7J7GT77)
  (3S)-3-hydroxy-3-methylglutaryl-CoA = acetoacetate + acetyl-CoA [RHEA:24404]
